Organism: Mycobacterium ulcerans Agy99, genome GCF_000013925.1 (Actinomycetota); 6 of 7 orthologous groups of one pathway present.

- SsuD, Pyrimidine monooxygenase RutA (COG2141; EC 1.14.99.46): MUL_RS00720 (WP_011738460.1, 265 aa), MUL_RS01875 (WP_071497998.1, 327 aa), MUL_RS02160 (WP_011738694.1, 433 aa), MUL_RS02270 (WP_011738712.1, 318 aa), MUL_RS04555 (WP_011739079.1, 308 aa), MUL_RS04695 (WP_011739104.1, 286 aa), MUL_RS04700 (WP_011739105.1, 298 aa), MUL_RS05710 (WP_071497535.1, 306 aa), MUL_RS06830 (WP_011739453.1, 318 aa), MUL_RS13090 (WP_011740446.1, 332 aa), MUL_RS13155 (WP_011740458.1, 311 aa), MUL_RS13180 (WP_011740462.1, 337 aa), MUL_RS14215 (WP_071498399.1, 288 aa), MUL_RS14715 (WP_011740722.1, 336 aa), MUL_RS14945 (WP_240366589.1, 124 aa), MUL_RS15075 (WP_011740782.1, 378 aa), MUL_RS15375 (WP_011740826.1, 387 aa), MUL_RS15505 (WP_011740844.1, 314 aa), MUL_RS15765 (WP_011740888.1, 307 aa), MUL_RS16695 (WP_011741030.1, 340 aa), MUL_RS17980 (WP_011741221.1, 292 aa), MUL_RS18035 (WP_011741228.1, 275 aa), MUL_RS19965 (WP_011741533.1, 282 aa), MUL_RS20110 (WP_011741552.1, 348 aa), MUL_RS20760 (WP_071497781.1, 295 aa), MUL_RS21200 (WP_011741732.1, 345 aa), MUL_RS21220 (WP_011741736.1, 293 aa), MUL_RS22960 (WP_094987098.1, 314 aa), MUL_RS23225 (WP_071498224.1, 347 aa), MUL_RS23355 (WP_011742071.1, 381 aa), MUL_RS24730 (WP_011742290.1, 349 aa), MUL_RS24885 (WP_011742317.1, 393 aa), MUL_RS25195 (WP_011742367.1, 336 aa), MUL_RS25520 (WP_011742420.1, 346 aa), MUL_RS25980 (WP_011742499.1, 283 aa)
- PncA, Ureidoacrylate amidohydrolase (COG1335; EC 3.5.1.110): MUL_RS11915 (WP_011740255.1, 186 aa)
- RidA, Enamine deaminase RidA (COG0251; EC 3.5.99.10): MUL_RS16675 (WP_232047626.1, 125 aa), MUL_RS17435 (WP_011741136.1, 144 aa)
- NfnB, Malonic semialdehyde reductase (COG0778; EC 1.1.1.298): MUL_RS06610 (WP_011739415.1, 216 aa), MUL_RS11615 (WP_011740217.1, 209 aa), MUL_RS13685 (WP_011740553.1, 454 aa), MUL_RS14900 (WP_011740753.1, 214 aa), MUL_RS24605 (WP_071497908.1, 191 aa)
- YdfG, 3-hydroxy acid dehydrogenase (COG4221; 1.1.1.298;EC 1.1.1.381): MUL_RS00555 (WP_011738430.1, 224 aa), MUL_RS00695 (WP_011738457.1, 221 aa), MUL_RS02065 (WP_011738679.1, 276 aa), MUL_RS02830 (WP_011738802.1, 274 aa), MUL_RS12435 (WP_011740339.1, 293 aa), MUL_RS14415 (WP_173812296.1, 234 aa), MUL_RS15530 (WP_011740849.1, 277 aa), MUL_RS23595 (WP_011742107.1, 250 aa), MUL_RS29310 (WP_232047663.1, 523 aa)
- RutF, NADH-flavin reductase (COG1853; EC 1.5.1.42): MUL_RS06365 (WP_011739370.1, 162 aa), MUL_RS15060 (WP_011740779.1, 177 aa), MUL_RS21495 (WP_011741782.1, 188 aa)
Not found in this genome: UraA (COG2233)

Pathway or system: Pyrimidine degradation.
